Cyanate degradation

Organism: Theobroma cacao
Source: Plant Reactome R-TCA-1119586; GO: cyanate catabolic process (GO:0009440)

Inferred computationally, by protein orthology, from the curated rice pathway; names of forms and residue numbers follow that pathway's proteins.

Part of: Inorganic nutrients metabolism

Steps in order:

Reaction 1: Cyanate lyase
Reaction: HCO3- + cyanate + H+ → CO2 + carbamate
Takes place in: cytosol
Enzyme or catalyst: TCM_020950, cyanate hydratase activity (EC 4.2.1.104)
Where:
  HCO3- = hydrogencarbonate
Next: step 2

Reaction 2: carbonic anhydrase
Reaction: CO2 + H2O → HCO3-
Takes place in: cytosol
Enzyme or catalyst: carbonate dehydratase, carbonate dehydratase activity (EC 4.2.1.1)
Where:
  carbonate dehydratase = any of TCM_022604, TCM_022295, Homologues of carbonic anhydrase (LOC_OS01G45274), Homologues of carbonic anhydrase (LOC_OS09G28910)
  Homologues of carbonic anhydrase (LOC_OS01G45274) = any of TCM_016887, TCM_010364, TCM_012059, TCM_012058
  Homologues of carbonic anhydrase (LOC_OS09G28910) = any of TCM_034497, TCM_007383

Genes (9): TCM_007383, TCM_010364, TCM_012058, TCM_012059, TCM_016887, TCM_020950, TCM_022295, TCM_022604, TCM_034497